Lipoprotein biosynthesis (signal peptide cleavage) in Flavobacterium endophyticum

Class: Protein modification. Proteins placed by automatic annotation (unreviewed entries).

Other members. Genes: lspA (CLV94_1298, A0A495MJS9)
